Lysosome - Chitinophaga pinensis
KEGG pathway cpi04142
Organism: Chitinophaga pinensis (Prokaryotes > Bacteria > Bacteroidota > Chitinophaga)
The steps and any description are KEGG's general ones. This genome's genes are matched to them by orthology.
Class: Cellular Processes > Transport and catabolism

[Genes]
  Cpin_1837: Non-specific serine/threonine protein kinase [K13444; EC 1.8.3.7]
  Cpin_4245: protein of unknown function DUF323 [K13444; EC 1.8.3.7]
  Cpin_3590: Glucan endo-1,6-beta-glucosidase [K01201; EC 3.2.1.45]
  Cpin_4356: Glucan endo-1,6-beta-glucosidase [K01201; EC 3.2.1.45]
  Cpin_6735: glycoside hydrolase family 30 [K01201; EC 3.2.1.45]
  Cpin_6736: glycoside hydrolase family 30 [K01201; EC 3.2.1.45]
  Cpin_3125: Alpha-N-acetylglucosaminidase [K01205; EC 3.2.1.50]
  Cpin_1483: Alpha-L-fucosidase [K01206; EC 3.2.1.51]
  Cpin_1916: Alpha-L-fucosidase [K01206; EC 3.2.1.51]
  Cpin_2596: Alpha-L-fucosidase [K01206; EC 3.2.1.51]
  Cpin_3264: Alpha-L-fucosidase [K01206; EC 3.2.1.51]
  Cpin_4241: glycoside hydrolase family 29 (alpha-L-fucosidase) [K01206; EC 3.2.1.51]
  Cpin_6474: coagulation factor 5/8 type domain protein [K01206; EC 3.2.1.51]
  Cpin_6558: coagulation factor 5/8 type domain protein [K01206; EC 3.2.1.51]
  Cpin_6806: Alpha-L-fucosidase [K01206; EC 3.2.1.51]
  Cpin_7054: Alpha-L-fucosidase [K01206; EC 3.2.1.51]
  Cpin_1487: Beta-N-acetylhexosaminidase [K12373; EC 3.2.1.52]
  Cpin_1798: Beta-N-acetylhexosaminidase [K12373; EC 3.2.1.52]
  Cpin_1915: Beta-N-acetylhexosaminidase [K12373; EC 3.2.1.52]
  Cpin_4994: Beta-N-acetylhexosaminidase [K12373; EC 3.2.1.52]
  Cpin_5260: Beta-N-acetylhexosaminidase [K12373; EC 3.2.1.52]
  Cpin_7055: glycoside hydrolase family 2 sugar binding [K01192; EC 3.2.1.25]
  Cpin_5708: Beta-N-acetylhexosaminidase [K01197; EC 3.2.1.35]
  Cpin_4597: sulfatase [K01565; EC 3.10.1.1]
  Cpin_6563: N(4)-(beta-N-acetylglucosaminyl)-L-asparaginase [K01444; EC 3.5.1.26]
